One subsystem of Gut microbiome atlas model msp_0447, a genome-scale metabolic model of Firmicutes bacterium CAG:272 (metagenomic species pangenome msp_0447): 6 reactions.
The model file names no subsystems; reactions are grouped by the subsystem or pathway that their identifiers have in BiGG, VMH, KEGG or MetaCyc, so a group may be only a fragment of its pathway.

1. 3-Fumarylpyruvate acylhydrolase, EC 3.7.1.5
   H2O + 3-Fumarylpyruvate -> Pyruvate + H+ + Fumarate  (cytosol)

2. rxn01203, EC 4.1.2.-
   2,4-Dihydroxyhept-2-enedioate -> Pyruvate + 4-Oxobutanoate  (cytosol)

3. 5-carboxymethyl-2-hydroxymuconic-semialdehyde:NAD+ oxidoreductase, EC 1.2.1.45, 1.2.1.60
   H2O + NAD + 5-Carboxymethyl-2-hydroxymuconic semialdehyde -> NADH + 2 H+ + 5-Carboxymethyl-2-hydroxymuconate  (cytosol)

4. 5-Carboxymethyl-2-hydroxymuconate, EC 5.3.3.10
   5-Carboxymethyl-2-hydroxymuconate -> 5-Carboxy-2-oxohept-3-enedioate  (cytosol)

5. 5-Carboxymethyl-2-hydroxymuconic-semialdehyde:NADP+ oxidoreductase, EC 1.2.1.45
   H2O + NADP + 5-Carboxymethyl-2-hydroxymuconic semialdehyde -> NADPH + 2 H+ + 5-Carboxymethyl-2-hydroxymuconate  (cytosol)

6. 3,4-Dihydroxyphenylethyleneglycol:NAD+ oxidoreductase, EC 1.1.1.1
   NADH + H+ + 3,4-Dihydroxymandelaldehyde -> NAD + 3,4-Dihydroxyphenylethyleneglycol  (cytosol)

Subsystem: Tyrosine metabolism